MapMan bin: Lipid metabolism > fatty acid metabolism > fatty acid degradation > glyoxylate cycle > peroxisomal NAD-dependent malate dehydrogenase
Species: Physcomitrium patens
Database: MapMan bin assignment (MapMan store resource 542)
Identifier: 5.1.9.6.5
Parent bin: Lipid metabolism > fatty acid metabolism > fatty acid degradation > glyoxylate cycle

Genes assigned to this bin (2):
- pp3c11_3740v3.1
- pp3c1_7380v3.1
